Organism: Vagococcus penaei CD276T, genome GCF_001998885.1 (Bacilli); 1 of 2 orthologous groups of one pathway present.

- AdhE, Succinate-semialdehyde dehydrogenase (COG1012; EC 1.2.1.16): BW732_RS05505 (WP_077275840.1, 521 aa), BW732_RS05565 (WP_077275852.1, 481 aa), BW732_RS07110 (WP_077276094.1, 867 aa), BW732_RS08430 (WP_077276336.1, 487 aa), BW732_RS08950 (WP_077276428.1, 492 aa), BW732_RS10165 (WP_228414938.1, 451 aa), BW732_RS11000 (WP_161485566.1, 456 aa), BW732_RS11030 (WP_077276784.1, 864 aa)
Not found in this genome: PutA (COG0506)

Pathway or system: Proline degradation.
